A KEGG organism pathway
Organism: Crassaminicella thermophila (Prokaryotes > Bacteria > Clostridia > Crassaminicella)
Genes are placed on KEGG's reference pathway by orthology. The organism may not use every step.

Reaction sequence 1 (genes listed for only part of it):
1. Sulfur-carrier protein => Adenylyl-[sulfur-carrier protein]. Sulfur-carrier protein + ATP <=> Adenylyl-[sulfur-carrier protein] + Diphosphate (R07459, EC 2.7.7.73). Catalysed by sulfur carrier protein ThiS adenylyltransferase: thiF (FQB35_00640).
2. Adenylyl-[sulfur-carrier protein] => Thiocarboxy-[sulfur-carrier protein]. [Enzyme]-S-sulfanylcysteine + Adenylyl-[sulfur-carrier protein] + Reduced acceptor <=> AMP + Thiocarboxy-[sulfur-carrier protein] + [Enzyme]-cysteine + Acceptor (R07461, EC 2.8.1.4). Catalysed by tRNA uracil 4-sulfurtransferase: thiI (FQB35_08765).
3. New starting compound: L-Tyrosine => Iminoglycine. L-Tyrosine + S-Adenosyl-L-methionine + Reduced acceptor <=> Iminoglycine + 4-Cresol + 5'-Deoxyadenosine + L-Methionine + Acceptor (R10246, EC 4.1.99.19). Catalysed by 2-iminoacetate synthase: thiH (FQB35_00650), hydG (FQB35_03925).
4. 1-Deoxy-D-xylulose 5-phosphate + Iminoglycine + Thiocarboxy-[sulfur-carrier protein] => 2-[(2R,5Z)-2-Carboxy-4-methylthiazol-5(2H)-ylidene]ethyl phosphate. 1-Deoxy-D-xylulose 5-phosphate + Iminoglycine + Thiocarboxy-[sulfur-carrier protein] <=> 2-[(2R,5Z)-2-Carboxy-4-methylthiazol-5(2H)-ylidene]ethyl phosphate + Sulfur-carrier protein + 2 H2O (R10247, EC 2.8.1.10). Catalysed by thiazole synthase: FQB35_00645.
5. 2-[(2R,5Z)-2-Carboxy-4-methylthiazol-5(2H)-ylidene]ethyl phosphate => 2-(2-Carboxy-4-methylthiazol-5-yl)ethyl phosphate. Reaction R09977. No gene is listed for this step.
6. New starting compound: Aminoimidazole ribotide => 4-Amino-2-methyl-5-(phosphooxymethyl)pyrimidine. Aminoimidazole ribotide + S-Adenosyl-L-methionine <=> 4-Amino-2-methyl-5-(phosphooxymethyl)pyrimidine + 5'-Deoxyadenosine + L-Methionine + Formate + CO (R03472, EC 4.1.99.17). Catalysed by phosphomethylpyrimidine synthase: thiC (FQB35_00655).
7. 4-Amino-2-methyl-5-(phosphooxymethyl)pyrimidine => 4-Amino-5-hydroxymethyl-2-methylpyrimidine diphosphate. ATP + 4-Amino-2-methyl-5-(phosphooxymethyl)pyrimidine <=> ADP + 4-Amino-5-hydroxymethyl-2-methylpyrimidine diphosphate (R04509, EC 2.7.4.7). Catalysed by hydroxymethylpyrimidine/phosphomethylpyrimidine kinase: thiD (FQB35_11490).
8. 4-Amino-5-hydroxymethyl-2-methylpyrimidine diphosphate + 2-(2-Carboxy-4-methylthiazol-5-yl)ethyl phosphate => Thiamin monophosphate. 4-Amino-5-hydroxymethyl-2-methylpyrimidine diphosphate + 2-(2-Carboxy-4-methylthiazol-5-yl)ethyl phosphate <=> Thiamin monophosphate + Diphosphate + CO2 (R10712, EC 2.5.1.3). Catalysed by thiamine-phosphate pyrophosphorylase: thiE (FQB35_11495).
9. Thiamin monophosphate => Thiamin diphosphate. Reaction R00617. No gene is listed for this step.

Reaction sequence 2 (genes listed for only part of it):
1. 5-(2-Hydroxyethyl)-4-methylthiazole => 4-Methyl-5-(2-phosphooxyethyl)thiazole. Reaction R04448. No gene is listed for this step.
2. New starting compound: 4-Amino-5-hydroxymethyl-2-methylpyrimidine => 4-Amino-2-methyl-5-(phosphooxymethyl)pyrimidine. ATP + 4-Amino-5-hydroxymethyl-2-methylpyrimidine <=> ADP + 4-Amino-2-methyl-5-(phosphooxymethyl)pyrimidine (R03471, EC 2.7.1.49). Catalysed by hydroxymethylpyrimidine/phosphomethylpyrimidine kinase: thiD.
3. 4-Amino-2-methyl-5-(phosphooxymethyl)pyrimidine => 4-Amino-5-hydroxymethyl-2-methylpyrimidine diphosphate. Reaction R04509 (thiD), as in step 7 of reaction sequence 1.
4. 4-Amino-5-hydroxymethyl-2-methylpyrimidine diphosphate + 4-Methyl-5-(2-phosphooxyethyl)thiazole => Thiamin monophosphate. 4-Amino-5-hydroxymethyl-2-methylpyrimidine diphosphate + 4-Methyl-5-(2-phosphooxyethyl)thiazole <=> Diphosphate + Thiamin monophosphate (R03223, EC 2.5.1.3). Catalysed by thiamine-phosphate pyrophosphorylase: thiE.

Further reactions:
  Thiamin monophosphate => Thiamine. Thiamin monophosphate + H2O <=> Thiamine + Orthophosphate (R02135, EC 3.1.3.100). Catalysed by ribosome biogenesis GTPase / thiamine phosphate phosphatase: rsgA (FQB35_06245).
  Thiamine => Thiamin diphosphate. ATP + Thiamine <=> AMP + Thiamin diphosphate (R00619, EC 2.7.6.2). Catalysed by thiamine pyrophosphokinase: FQB35_06255.
  Thiamin diphosphate => Thiamin monophosphate. Thiamin diphosphate + H2O <=> Thiamin monophosphate + Orthophosphate (R00615, EC 3.6.1.-). Catalysed by ribosome biogenesis GTPase / thiamine phosphate phosphatase: rsgA.
  Thiamin diphosphate => Thiamin triphosphate. Thiamin diphosphate + ADP <=> Thiamin triphosphate + AMP (R11319, EC 2.7.4.3). Catalysed by adenylate kinase: FQB35_01740.
  D-Glyceraldehyde 3-phosphate + Pyruvate => 1-Deoxy-D-xylulose 5-phosphate. Pyruvate + D-Glyceraldehyde 3-phosphate <=> 1-Deoxy-D-xylulose 5-phosphate + CO2 (R05636, EC 2.2.1.7). Catalysed by 1-deoxy-D-xylulose-5-phosphate synthase: dxs (FQB35_07090).
  [Enzyme]-cysteine + L-Cysteine => [Enzyme]-S-sulfanylcysteine. [Enzyme]-cysteine + L-Cysteine <=> [Enzyme]-S-sulfanylcysteine + L-Alanine (R07460, EC 2.8.1.7). Catalysed by cysteine desulfurase: nifS (FQB35_06775), FQB35_08770.

The pathway described above: Thiamine metabolism - Crassaminicella thermophila
KEGG pathway crs00730
Class: Metabolism > Metabolism of cofactors and vitamins
